Tetrahydrofolate interconversion in Galemys pyrenaicus

Class: One-carbon metabolism. Proteins placed by automatic annotation (unreviewed entries).

Member: glycine hydroxymethyltransferase (EC 2.1.2.1). Genes: J0S82_003766 (A0A8J6A2P8), J0S82_000134 (A0A8J6AIX1)
  (6R)-5,10-methylene-5,6,7,8-tetrahydrofolate + glycine + H2O = (6S)-5,6,7,8-tetrahydrofolate + L-serine [RHEA:15481]
Member: methylenetetrahydrofolate reductase (NADPH) (EC 1.5.1.53); methylenetetrahydrofolate reductase [NAD(P)H] (EC 1.5.1.20). Genes: J0S82_016326 (A0A8J6DD01)
  (6S)-5-methyl-5,6,7,8-tetrahydrofolate + NADP(+) = (6R)-5,10-methylene-5,6,7,8-tetrahydrofolate + NADPH + H(+) [RHEA:19817]
Member: methenyltetrahydrofolate cyclohydrolase (EC 3.5.4.9); formate--tetrahydrofolate ligase (EC 6.3.4.3). Genes: J0S82_004900 (A0A8J5ZYB5)
  (6R)-5,10-methenyltetrahydrofolate + H2O = (6R)-10-formyltetrahydrofolate + H(+) [RHEA:23700]
  (6S)-5,6,7,8-tetrahydrofolate + formate + ATP = (6R)-10-formyltetrahydrofolate + ADP + phosphate [RHEA:20221]
Other members. Genes: J0S82_017122 (A0A8J6DK67)
